# Cell cycle organisation > germline development > male germ cell division > transcription factor (DUO1)

Organism: Lolium perenne
Source: MapMan bin assignment (PLAZA 5.0)

Genes assigned to this bin (1):
- V3.Lp_chr2_0G18808

Identifier: 13.7.1.1
Parent bin: Cell cycle organisation > germline development > male germ cell division
